MapMan bin: Cell division > meiotic recombination > meiotic crossover > FIGL1-FLIP meiotic crossover regulator complex > ATPase component FIGL1
Species: Physcomitrium patens
Database: MapMan bin assignment (MapMan store resource 542)
Identifier: 13.3.5.5.1
Parent bin: Cell division > meiotic recombination > meiotic crossover > FIGL1-FLIP meiotic crossover regulator complex

Genes assigned to this bin (2):
- pp3c11_13620v3.1
- pp3c4_18320v3.1
